Glycolate biosynthesis in Sulfuriferula multivorans

Class: Organic acid metabolism. Proteins placed by automatic annotation (unreviewed entries).

Sub-pathway: glycolate from 2-phosphoglycolate
Step 1 of 1: phosphoglycolate phosphatase (EC 3.1.3.18). Genes: SFMTTN_1666 (A0A401JDW5)
  2-phosphoglycolate + H2O = glycolate + phosphate [RHEA:14369]
